Pathway: Styrene degradation - Paenibacillus stellifer
KEGG pathway pste00643
Organism: Paenibacillus stellifer (Prokaryotes > Bacteria > Bacilli > Paenibacillus)
Genes are placed on KEGG's reference pathway by orthology. The organism may not use every step.
Only part of this genome's gene assignments is listed here.
Class: Metabolism > Xenobiotics biodegradation and metabolism

Reactions:
  Acrylamide => Acrylic acid. Acrylic acid + Ammonia <=> Acrylamide + H2O (R05551, EC 3.5.1.4). Catalysed by amidase: PSTEL_05445, PSTEL_07565.
  3-Vinylcatechol => 2-Hydroxy-6-oxoocta-2,4,7-trienoate. 3-Vinylcatechol + Oxygen <=> 2-Hydroxy-6-oxoocta-2,4,7-trienoate (R05404, EC 1.13.11.2). Catalysed by catechol 2,3-dioxygenase: PSTEL_11800.
  2-Phenylacetamide => Phenylacetic acid. 2-Phenylacetamide + H2O <=> Phenylacetic acid + Ammonia (R02540, EC 3.5.1.4). Catalysed by amidase: PSTEL_05445, PSTEL_07565.
